UMP biosynthesis via salvage pathway in Centipeda timonae

Class: Pyrimidine metabolism. Proteins placed by automatic annotation (unreviewed entries).

Sub-pathway: UMP from uracil
Step 1 of 1: uracil phosphoribosyltransferase (EC 2.4.2.9). Genes: upp (H1B31_10825, A0A7G7VJM3)
  UMP + diphosphate = 5-phospho-alpha-D-ribose 1-diphosphate + uracil [RHEA:13017]
